L-arginine biosynthesis in Verticillium dahliae VdLs.17

Class: Amino-acid biosynthesis. Proteins placed by automatic annotation (unreviewed entries).

Sub-pathway: L-arginine from L-ornithine and carbamoyl phosphate
Step 3 of 3: argininosuccinate lyase (EC 4.3.2.1). Genes: VDAG_00714 (G2WQS2)
  2-(N(omega)-L-arginino)succinate = fumarate + L-arginine [RHEA:24020]

Sub-pathway: N(2)-acetyl-L-ornithine from L-glutamate
Step 1 of 4: amino-acid N-acetyltransferase (EC 2.3.1.1). Genes: VDAG_09029 (G2XG50)
  L-glutamate + acetyl-CoA = N-acetyl-L-glutamate + CoA + H(+) [RHEA:24292]
Step 2 of 4: acetylglutamate kinase (EC 2.7.2.8). Genes: VDAG_02647 (G2WYG5)
  N-acetyl-L-glutamate + ATP = N-acetyl-L-glutamyl 5-phosphate + ADP [RHEA:14629]
